microRNA family: miR-190-5p (seed GAUAUGU)
Species: Gallus gallus
Database: TargetScanHuman 8.0
Description: Members: gga-miR-190a-5p UGAUAUGUUUGAUAUAUUAGGU
Method: default predictions from seed matches in 3' UTRs; a lower score predicts stronger repression; sites lie in this species' sequence aligned to the human 3' UTR, and genes are matched by the human symbol

Cumulative weighted context++ score -0.4 or lower (15):
- ADGRB3 (adhesion G protein-coupled receptor B3)
- ERG (ETS transcription factor ERG)
- FGF14 (fibroblast growth factor 14)
- GPHN (gephyrin)
- KCNA4 (potassium voltage-gated channel subfamily A member 4)
- KLF15 (Kruppel like factor 15)
- NEUROD1 (neuronal differentiation 1)
- PHLPP1 (PH domain and leucine rich repeat protein phosphatase 1)
- RP6-24A23.6
- SNAP25 (synaptosome associated protein 25)
- STC1 (stanniocalcin 1)
- TBX4 (T-box 4)
- TCF12 (transcription factor 12)
- TCF3 (transcription factor 3)
- TMEM161B (transmembrane protein 161B)

Score from -0.4 to -0.2 (38):
- ADIPOR2 (adiponectin receptor 2)
- AGFG1 (ArfGAP with FG repeats 1)
- AMMECR1 (AMMECR nuclear protein 1)
- BACH2 (BTB domain and CNC homolog 2)
- BNIP3L (BCL2 interacting protein 3 like)
- CDKN1B (cyclin dependent kinase inhibitor 1B)
- CELF6 (CUGBP Elav-like family member 6)
- CNR1 (cannabinoid receptor 1)
- CXXC4
- DENND5B (DENN domain containing 5B)
- DIRAS2 (DIRAS family GTPase 2)
- DLGAP2 (DLG associated protein 2)
- EBF3 (EBF transcription factor 3)
- ELAVL4 (ELAV like RNA binding protein 4)
- FGF10 (fibroblast growth factor 10)
- HECA (hdc homolog, cell cycle regulator)
- HMGA2 (high mobility group AT-hook 2)
- HMGB3 (high mobility group box 3)
- KCNB1 (potassium voltage-gated channel subfamily B member 1)
- KCNQ5 (potassium voltage-gated channel subfamily Q member 5)
- MB21D2 (Mab-21 domain containing 2)
- MEF2A (myocyte enhancer factor 2A)
- MEX3B (mex-3 homolog B (C. elegans))
- NBEA (neurobeachin)
- NEGR1 (neuronal growth regulator 1)
- NLGN1 (neuroligin 1)
- NOL4 (nucleolar protein 4)
- NRG3 (neuregulin 3)
- OSBPL6 (oxysterol binding protein like 6)
- PAX5 (paired box 5)
- PGM5 (phosphoglucomutase 5)
- PTPRS (protein tyrosine phosphatase, receptor type S)
- ROCK1 (Rho-associated, coiled-coil containing protein kinase 1)
- SHOC2 (SHOC2, leucine rich repeat scaffold protein)
- SLC17A6 (solute carrier family 17 member 6)
- STK38L (serine/threonine kinase 38 like)
- TNRC6A (trinucleotide repeat containing 6A)
- TNRC6C (trinucleotide repeat containing 6C)

Score weaker than -0.2, or not scored (82):
- PPTC7 (PTC7 protein phosphatase homolog)
- MBD5 (methyl-CpG binding domain protein 5)
- SLC35F5 (solute carrier family 35 member F5)
- ZIC3 (Zic family member 3)
- LDLRAD4 (low density lipoprotein receptor class A domain containing 4)
- PAX6 (paired box 6)
- KIF2A (kinesin heavy chain member 2A)
- CHIC2 (cysteine rich hydrophobic domain 2)
- NOL4L (nucleolar protein 4 like)
- RPS6KA3 (ribosomal protein S6 kinase A3)
- SRSF1 (serine and arginine rich splicing factor 1)
- ZC3H12C (zinc finger CCCH-type containing 12C)
- CRAMP1 (cramped chromatin regulator homolog 1)
- XPO1 (exportin 1)
- VAPB (VAMP associated protein B and C)
- IGF1 (insulin like growth factor 1)
- CAMK1D (calcium/calmodulin dependent protein kinase ID)
- MED13L (mediator complex subunit 13L)
- ATG7 (autophagy related 7)
- USP15 (ubiquitin specific peptidase 15)
- CHD7 (chromodomain helicase DNA binding protein 7)
- POU3F2 (POU class 3 homeobox 2)
- ABAT (4-aminobutyrate aminotransferase)
- HGF (hepatocyte growth factor)
- DMD (dystrophin)
- CEP170 (centrosomal protein 170)
- SBNO1 (strawberry notch homolog 1)
- ZIC1 (Zic family member 1)
- ROBO2 (roundabout guidance receptor 2)
- NAV3 (neuron navigator 3)
- FOXP2 (forkhead box P2)
- MAGI2 (membrane associated guanylate kinase, WW and PDZ domain containing 2)
- GPR26 (G protein-coupled receptor 26)
- CA10 (carbonic anhydrase 10)
- HECW1 (HECT, C2 and WW domain containing E3 ubiquitin protein ligase 1)
- RCAN2 (regulator of calcineurin 2)
- LPGAT1 (lysophosphatidylglycerol acyltransferase 1)
- ZNF652 (zinc finger protein 652)
- TNPO1 (transportin 1)
- CLCN3 (chloride voltage-gated channel 3)
- TSHZ1 (teashirt zinc finger homeobox 1)
- LARP4B (La ribonucleoprotein domain family member 4B)
- RUNX1T1 (RUNX1 translocation partner 1)
- PLXNA4 (plexin A4)
- AHSA2 (AHA1, activator of heat shock 90kDa protein ATPase homolog 2)
- LRP1B (LDL receptor related protein 1B)
- FNDC3A (fibronectin type III domain containing 3A)
- MPP6 (membrane palmitoylated protein 6)
- ATXN7L1 (ataxin 7 like 1)
- USP37 (ubiquitin specific peptidase 37)
- FAM110B (family with sequence similarity 110 member B)
- SHANK2 (SH3 and multiple ankyrin repeat domains 2)
- RAB8A (RAB8A, member RAS oncogene family)
- AC012215.1
- EPHB2 (EPH receptor B2)
- EPC2 (enhancer of polycomb homolog 2)
- TENM1 (teneurin transmembrane protein 1)
- SAMD8 (sterile alpha motif domain containing 8)
- NFIA (nuclear factor I A)
- IRF2BP2 (interferon regulatory factor 2 binding protein 2)
- ARF4 (ADP ribosylation factor 4)
- PLCB4 (phospholipase C beta 4)
- FBN1 (fibrillin 1)
- FNDC3B (fibronectin type III domain containing 3B)
- SLC30A4 (solute carrier family 30 member 4)
- TRIO (trio Rho guanine nucleotide exchange factor)
- ITSN1 (intersectin 1)
- MAN2A1 (mannosidase alpha class 2A member 1)
- NFIB (nuclear factor I B)
- DICER1 (dicer 1, ribonuclease III)
- UNC5D (unc-5 netrin receptor D)
- MYEF2 (myelin expression factor 2)
- HECW2 (HECT, C2 and WW domain containing E3 ubiquitin protein ligase 2)
- AGAP9
- USP47 (ubiquitin specific peptidase 47)
- HEY2 (hes related family bHLH transcription factor with YRPW motif 2)
- PPP3R1 (protein phosphatase 3 regulatory subunit B, alpha)
- KPNA4 (karyopherin subunit alpha 4)
- TNRC6B (trinucleotide repeat containing adaptor 6B)
- CDH2 (cadherin 2)
- PARP8 (poly(ADP-ribose) polymerase family member 8)
- WDR37 (WD repeat domain 37)
